Organism: Parabacteroides johnsonii DSM 18315
Category: Metabolite Pathway / Metabolic
Propagated by homology from SMP0000941

## Reactions among these elements
1. 2-Aminoacrylic acid => 2-iminopropanoate
2. 2-iminopropanoate + Water + Hydrogen Ion => Ammonium + Pyruvic acid
3. Adenosine triphosphate + Hydrogen Ion + Sulfate => Adenosine phosphosulfate + Pyrophosphate; catalysed by sulfate adenylyltransferase, Sulfate adenylyltransferase
4. Adenosine triphosphate + Adenosine phosphosulfate => Adenosine diphosphate + Phosphoadenosine phosphosulfate; catalysed by Adenylyl-sulfate kinase
5. O-Acetylserine + Hydrogen sulfide => Hydrogen Ion + Acetic acid + L-Cysteine; catalysed by cysteine synthase
6. O-Acetylserine => Hydrogen Ion + Acetic acid + L-Cysteine; catalysed by cysteine synthase

## Proteins
Spermidine/putrescine import ATP-binding protein PotA; Sulfate adenylyltransferase subunit 2; Adenylyl-sulfate kinase; Uncharacterized protein; Cysteine synthase; 8-amino-7-oxononanoate synthase; Glutamate synthase; GDP-mannose 4,6-dehydratase; Pyruvate dehydrogenase

## Genes in the diagram
potA, cysD, cysK, PRABACTJOHN_01718

## Compounds and other labels in the diagram
2-Aminoacrylic acid; 2-iminopropanoate; 3-(N-morpholino)propanesulfonate; Acetic acid; Acetylhomoserine; Adenosine 3',5'-diphosphate; Adenosine diphosphate; Adenosine phosphosulfate; Adenosine triphosphate; Aminoacetaldehyde; Ammonium; Carbon dioxide; Cyanide; Flavin Mononucleotide; FMNH2; Hydrogen Ion; Hydrogen sulfide; L-Cysteine; Magnesium; NADP; NADPH; O-Acetylserine; oxidized thioredoxin ; Oxoglutaric acid; Oxygen; Phosphate; Phosphoadenosine phosphosulfate; Protein; Pyridoxal 5'-phosphate; Pyrophosphate; Pyruvic acid; reduced thioredoxin; Succinic acid; Sulfate; Sulfite; Taurine; Thiocyanate; Thiosulfate; Water; Betaine aldehyde

## Summary
The sulfur metabolism pathway starts in three possible ways. The first is the uptake of sulfate through an active transport reaction via a sulfate transport system containing an ATP-binding protein which hydrolyses ATP. Sulfate is converted by the sulfate adenylyltransferase enzymatic complex to adenosine phosphosulfate through the addition of adenine from a molecule of ATP, along with one phosphate group. Adenosine phosphosulfate is further converted to phoaphoadenosine phosphosulfate through an ATP hydrolysis and dehydrogenation reaction by the adenylyl-sulfate kinase. Phoaphoadenosine phosphosulfate is finally dehydrogenated and converted to sulfite by phosphoadenosine phosphosulfate reductase. This reaction requires magnesium, and adenosine 3',5'-diphosphate is the bi-product. A thioredoxin is also oxidized. Sulfite can also be produced from the dehydrogenation of cyanide along with the conversion of thiosulfate to thiocyanate by the thiosulfate sulfurtransferase enzymatic complex. Sulfite next undergoes a series of reactions that lead to the production of pyruvic acid, which is a precursor for pathways such as gluconeogenesis. The first reaction in this series is the conversion of sulfite to hydrogen sulfide through hygrogenation and the deoxygenation of sulfite to form a water molecule. The reaction is catalyzed by the sulfite reductase [NADPH] flavoprotein alpha and beta components. Siroheme, 4Fe-4S, flavin mononucleotide, and FAD function as cofactors or prosthetic groups. Hydrogen sulfide next undergoes dehydrogenation in a reversible reaction to form L-Cysteine and acetic acid, via the cysteine synthase complex and the coenzyme pyridoxal 5'-phosphate. L-Cysteine is dehydrogenated and converted to 2-aminoacrylic acid (a bronsted acid) and hydrogen sulfide(which may be reused) by a larger enzymatic complex composed of cysteine synthase A/B, protein malY, cystathionine-β-lyase, and tryptophanase, along with the coenzyme pyridoxal 5'-phosphate. 2-aminoacrylic acid isomerizes to 2-iminopropanoate, which along with a water molecule and a hydrogen ion is lastly converted to pyruvic acid and ammonium in a spontaneous fashion. The second possible initial starting point for sulfur metabolism is the import of taurine(an alternate sulfur source) into the cytoplasm via the taurine ABC transporter complex. Taurine, oxoglutaric acid, and oxygen are converted to sulfite by the alpha-ketoglutarate-dependent taurine dioxygenase. Carbon dioxide, succinic acid, and aminoacetaldehyde are bi-products of this reaction. Sulfite next enters pyruvic acid synthesis as already described. The third variant of sulfur metabolism starts with the import of an alkyl sulfate, in this case 1-butanesulfonate, into the cytoplasm via an aliphatic sulfonate ABC transporter complex which hydrolyses ATP. 1-butanesulfonate is dehydrogenated and along with oxygen is converted to sulfite and betaine aldehyde by the FMNH2-dependent alkanesulfonate monooxygenase enzyme. Water and flavin mononucleotide(which is used in a subsequent reaction as a prosthetic group) are also produced. Sulfite is next converted to pyruvic acid by the process already described.

Pathway: Sulfur Metabolism (Propanesulfonate) (SMP0423170, PW436595)